Protein biosynthesis > organelle machinery > mitochondrial ribosome > large ribosomal subunit proteome > component mtRPL9
Oryza brachyantha, MapMan bin assignment (PLAZA 5.0)

Identifier: 17.7.1.1.9
Parent bin: Protein biosynthesis > organelle machinery > mitochondrial ribosome > large ribosomal subunit proteome

Genes assigned to this bin (1):
- LOC102716502 (50S ribosomal protein L9)
